A KEGG organism pathway
Organism: Rhizobium gallicum bv. gallicum (Prokaryotes > Bacteria > Alphaproteobacteria > Rhizobium)
Derived from the reference map by orthology, which does not show that the pathway is active here.

[Reaction sequence 1]
1. 5-Phospho-alpha-D-ribose 1-diphosphate + L-Glutamine => 5-Phosphoribosylamine. 5-Phosphoribosylamine + Diphosphate + L-Glutamate <=> L-Glutamine + 5-Phospho-alpha-D-ribose 1-diphosphate + H2O (R01072, EC 2.4.2.14). Catalysed by amidophosphoribosyltransferase: purF (RGR602_CH01324).
2. 5-Phosphoribosylamine => 5'-Phosphoribosylglycinamide. ATP + 5-Phosphoribosylamine + Glycine <=> ADP + Orthophosphate + 5'-Phosphoribosylglycinamide (R04144, EC 6.3.4.13). Catalysed by phosphoribosylamine---glycine ligase: purD (RGR602_CH00947).
3. 5'-Phosphoribosylglycinamide => 5'-Phosphoribosyl-N-formylglycinamide. 10-Formyltetrahydrofolate + 5'-Phosphoribosylglycinamide <=> Tetrahydrofolate + 5'-Phosphoribosyl-N-formylglycinamide (R04325, EC 2.1.2.2). Catalysed by phosphoribosylglycinamide formyltransferase 1: purN (RGR602_CH01373).
4. 5'-Phosphoribosyl-N-formylglycinamide => 2-(Formamido)-N1-(5'-phosphoribosyl)acetamidine. ATP + 5'-Phosphoribosyl-N-formylglycinamide + L-Glutamine + H2O <=> ADP + Orthophosphate + 2-(Formamido)-N1-(5'-phosphoribosyl)acetamidine + L-Glutamate (R04463, EC 6.3.5.3). Catalysed by phosphoribosylformylglycinamidine synthase subunit PurS: purS (RGR602_CH02084); phosphoribosylformylglycinamidine synthase subunit PurQ / glutaminase: purQ (RGR602_CH02085); phosphoribosylformylglycinamidine synthase subunit PurL: purL (RGR602_CH02090).
5. 2-(Formamido)-N1-(5'-phosphoribosyl)acetamidine => Aminoimidazole ribotide. ATP + 2-(Formamido)-N1-(5'-phosphoribosyl)acetamidine <=> ADP + Orthophosphate + Aminoimidazole ribotide (R04208, EC 6.3.3.1). Catalysed by phosphoribosylformylglycinamidine cyclo-ligase: purM (RGR602_CH01374).
6. Aminoimidazole ribotide => 5-Carboxyamino-1-(5-phospho-D-ribosyl)imidazole. ATP + Aminoimidazole ribotide + HCO3- <=> ADP + Orthophosphate + 5-Carboxyamino-1-(5-phospho-D-ribosyl)imidazole (R07404, EC 6.3.4.18). Catalysed by 5-(carboxyamino)imidazole ribonucleotide synthase: purK (RGR602_CH03426).
7. 5-Carboxyamino-1-(5-phospho-D-ribosyl)imidazole <=> 1-(5-Phospho-D-ribosyl)-5-amino-4-imidazolecarboxylate (R07405, EC 5.4.99.18). Catalysed by 5-(carboxyamino)imidazole ribonucleotide mutase: purE (RGR602_CH03425).
8. 1-(5-Phospho-D-ribosyl)-5-amino-4-imidazolecarboxylate <=> 1-(5'-Phosphoribosyl)-5-amino-4-(N-succinocarboxamide)-imidazole. ATP + 1-(5-Phospho-D-ribosyl)-5-amino-4-imidazolecarboxylate + L-Aspartate <=> ADP + Orthophosphate + 1-(5'-Phosphoribosyl)-5-amino-4-(N-succinocarboxamide)-imidazole (R04591, EC 6.3.2.6). Catalysed by phosphoribosylaminoimidazole-succinocarboxamide synthase: purC-1 (RGR602_CH02083), purC-2 (RGR602_CH03260).
9. 1-(5'-Phosphoribosyl)-5-amino-4-(N-succinocarboxamide)-imidazole <=> 1-(5'-Phosphoribosyl)-5-amino-4-imidazolecarboxamide. 1-(5'-Phosphoribosyl)-5-amino-4-(N-succinocarboxamide)-imidazole <=> Fumarate + 1-(5'-Phosphoribosyl)-5-amino-4-imidazolecarboxamide (R04559, EC 4.3.2.2). Catalysed by adenylosuccinate lyase: purB (RGR602_CH02078).
10. 1-(5'-Phosphoribosyl)-5-amino-4-imidazolecarboxamide => 1-(5'-Phosphoribosyl)-5-formamido-4-imidazolecarboxamide. 10-Formyltetrahydrofolate + 1-(5'-Phosphoribosyl)-5-amino-4-imidazolecarboxamide <=> Tetrahydrofolate + 1-(5'-Phosphoribosyl)-5-formamido-4-imidazolecarboxamide (R04560, EC 2.1.2.3). Catalysed by phosphoribosylaminoimidazolecarboxamide formyltransferase / IMP cyclohydrolase: purH (RGR602_CH04031).
11. 1-(5'-Phosphoribosyl)-5-formamido-4-imidazolecarboxamide <=> IMP. IMP + H2O <=> 1-(5'-Phosphoribosyl)-5-formamido-4-imidazolecarboxamide (R01127, EC 3.5.4.10). Catalysed by phosphoribosylaminoimidazolecarboxamide formyltransferase / IMP cyclohydrolase: purH.

[Reaction sequence 2 (genes listed for only part of it)]
1. AMP => IMP. Reaction R00181. No gene is listed for this step.
2. IMP => Inosine. IMP + H2O <=> Inosine + Orthophosphate (R01126, EC 3.1.3.5). Catalysed by 5'/3'-nucleotidase: surE (RGR602_CH01699); 5'-nucleotidase / UDP-sugar diphosphatase: RGR602_CH03452.
3. From the substrate of step 1: AMP => Adenosine. AMP + H2O <=> Adenosine + Orthophosphate (R00183, EC 3.1.3.5). Catalysed by 5'/3'-nucleotidase: surE; 5'-nucleotidase / UDP-sugar diphosphatase: RGR602_CH03452.
4. Adenosine => Inosine. Adenosine + H2O <=> Inosine + Ammonia (R01560, EC 3.5.4.4). Catalysed by adenosine deaminase: RGR602_CH00219; purine-nucleoside/S-methyl-5'-thioadenosine phosphorylase / adenosine deaminase: RGR602_CH02650.
5. Inosine <=> Hypoxanthine. Inosine + Orthophosphate <=> Hypoxanthine + alpha-D-Ribose 1-phosphate (R01863, EC 2.4.2.1). Catalysed by purine-nucleoside phosphorylase: deoD (RGR602_CH00214); purine-nucleoside/S-methyl-5'-thioadenosine phosphorylase / adenosine deaminase: RGR602_CH02650.
6. Hypoxanthine => Xanthine. Hypoxanthine + NAD+ + H2O <=> Xanthine + NADH + H+ (R01768, EC 1.17.1.4). Catalysed by xanthine dehydrogenase YagR molybdenum-binding subunit: yagR (RGR602_CH03155), RGR602_PC00635, RGR602_PC02396; xanthine dehydrogenase YagS FAD-binding subunit: yagS (RGR602_CH03156), RGR602_PC00634, RGR602_PC02397; xanthine dehydrogenase small subunit: xdhA (RGR602_CH02755); xanthine dehydrogenase large subunit: xdhB (RGR602_CH02756); xanthine dehydrogenase YagT iron-sulfur-binding subunit: RGR602_PC00633, RGR602_PC02398, yagT (RGR602_CH03157).
7. Xanthine => Urate. Xanthine + NAD+ + H2O <=> Urate + NADH + H+ (R02103, EC 1.17.1.4). Catalysed by xanthine dehydrogenase YagR molybdenum-binding subunit: yagR, RGR602_PC00635, RGR602_PC02396; xanthine dehydrogenase YagS FAD-binding subunit: yagS, RGR602_PC00634, RGR602_PC02397; xanthine dehydrogenase small subunit: xdhA; xanthine dehydrogenase large subunit: xdhB; xanthine dehydrogenase YagT iron-sulfur-binding subunit: RGR602_PC00633, RGR602_PC02398, yagT.

[Reaction sequence 3]
1. IMP => Xanthosine 5'-phosphate. IMP + NAD+ + H2O <=> Xanthosine 5'-phosphate + NADH + H+ (R01130, EC 1.1.1.205). Catalysed by IMP dehydrogenase: guaB (RGR602_CH00851).
2. Xanthosine 5'-phosphate => GMP. ATP + Xanthosine 5'-phosphate + Ammonia <=> AMP + Diphosphate + GMP (R01230, EC 6.3.5.2). Catalysed by GMP synthase (glutamine-hydrolysing): RGR602_CH03829, guaA (RGR602_CH00314). Alternatively: ATP + Xanthosine 5'-phosphate + L-Glutamine + H2O <=> AMP + Diphosphate + GMP + L-Glutamate (R01231, EC 6.3.5.2). Catalysed by GMP synthase (glutamine-hydrolysing): RGR602_CH03829, guaA.
3. GMP <=> GDP. ATP + GMP <=> ADP + GDP (R00332, EC 2.7.4.8). Catalysed by guanylate kinase: gmk (RGR602_CH01343).
4. GDP <=> GTP. ATP + GDP <=> ADP + GTP (R00330, EC 2.7.4.6). Catalysed by nucleoside-diphosphate kinase: ndk (RGR602_CH01356).

[Reaction sequence 4]
1. IMP => N6-(1,2-Dicarboxyethyl)-AMP. GTP + IMP + L-Aspartate <=> GDP + Orthophosphate + N6-(1,2-Dicarboxyethyl)-AMP (R01135, EC 6.3.4.4). Catalysed by adenylosuccinate synthase: purA (RGR602_CH02973).
2. N6-(1,2-Dicarboxyethyl)-AMP => AMP. N6-(1,2-Dicarboxyethyl)-AMP <=> Fumarate + AMP (R01083, EC 4.3.2.2). Catalysed by adenylosuccinate lyase: purB.
3. AMP <=> ADP. ATP + AMP <=> 2 ADP (R00127, EC 2.7.4.3). Catalysed by adenylate kinase: adk-2 (RGR602_PA00051), adk-1 (RGR602_CH01602).
4. ADP <=> ATP. ATP + NDP <=> ADP + Nucleoside triphosphate (R00331, EC 2.7.4.6). Catalysed by nucleoside-diphosphate kinase: ndk.

[Reaction sequence 5]
1. GMP => Guanosine. GMP + H2O <=> Guanosine + Orthophosphate (R01227, EC 3.1.3.5). Catalysed by 5'/3'-nucleotidase: surE; 5'-nucleotidase / UDP-sugar diphosphatase: RGR602_CH03452.
2. Guanosine <=> Guanine. Guanosine + Orthophosphate <=> Guanine + alpha-D-Ribose 1-phosphate (R02147, EC 2.4.2.1). Catalysed by purine-nucleoside phosphorylase: deoD; purine-nucleoside/S-methyl-5'-thioadenosine phosphorylase / adenosine deaminase: RGR602_CH02650.
3. Guanine => Xanthine. Guanine + H2O <=> Xanthine + Ammonia (R01676, EC 3.5.4.3). Catalysed by guanine deaminase: guaD (RGR602_CH02762).
4. Xanthine => Urate. Reaction R02103 (yagR, RGR602_PC00635, RGR602_PC02396, yagS, RGR602_PC00634, RGR602_PC02397, xdhA, xdhB, RGR602_PC00633, RGR602_PC02398, yagT), as in step 7 of reaction sequence 2.

[Reaction sequence 6]
1. ADP => dADP. dADP + Thioredoxin disulfide + H2O <=> Thioredoxin + ADP (R02017, EC 1.17.4.1). Catalysed by ribonucleoside-diphosphate reductase alpha chain: nrdJ (RGR602_CH01638).
2. dADP <=> dATP. ATP + dADP <=> ADP + dATP (R01137, EC 2.7.4.6). Catalysed by nucleoside-diphosphate kinase: ndk.
3. New starting compound: GDP => dGDP. dGDP + Thioredoxin disulfide + H2O <=> GDP + Thioredoxin (R02019, EC 1.17.4.1). Catalysed by ribonucleoside-diphosphate reductase alpha chain: nrdJ.
4. dGDP <=> dGTP. ATP + dGDP <=> ADP + dGTP (R01857, EC 2.7.4.6). Catalysed by nucleoside-diphosphate kinase: ndk.
5. New starting compound: CDP => dCDP. dCDP + Thioredoxin disulfide + H2O <=> Thioredoxin + CDP (R02024, EC 1.17.4.1). Catalysed by ribonucleoside-diphosphate reductase alpha chain: nrdJ.
6. dCDP => dCTP. ATP + dCDP <=> ADP + dCTP (R02326, EC 2.7.4.6). Catalysed by nucleoside-diphosphate kinase: ndk.
7. New starting compound: UDP => dUDP. dUDP + Thioredoxin disulfide + H2O <=> Thioredoxin + UDP (R02018, EC 1.17.4.1). Catalysed by ribonucleoside-diphosphate reductase alpha chain: nrdJ.
8. dUDP => dUTP. ATP + dUDP <=> ADP + dUTP (R02331, EC 2.7.4.6). Catalysed by nucleoside-diphosphate kinase: ndk.

[Reaction sequence 7 (genes listed for only part of it)]
1. Xanthine => Urate. Reaction R02103 (yagR, RGR602_PC00635, RGR602_PC02396, yagS, RGR602_PC00634, RGR602_PC02397, xdhA, xdhB, RGR602_PC00633, RGR602_PC02398, yagT), as in step 7 of reaction sequence 2.
2. Urate => 5-Hydroxyisourate. Reaction R02106 or R09514. No gene is listed for this step.
3. 5-Hydroxyisourate => 5-Hydroxy-2-oxo-4-ureido-2,5-dihydro-1H-imidazole-5-carboxylate. 5-Hydroxyisourate + H2O <=> 5-Hydroxy-2-oxo-4-ureido-2,5-dihydro-1H-imidazole-5-carboxylate (R06601, EC 3.5.2.17). Catalysed by 5-hydroxyisourate hydrolase: RGR602_CH02768.
4. 5-Hydroxy-2-oxo-4-ureido-2,5-dihydro-1H-imidazole-5-carboxylate => (S)-Allantoin. Reaction R06604. No gene is listed for this step.
5. (S)-Allantoin <=> Allantoate. (S)-Allantoin + H2O <=> Allantoate (R02425, EC 3.5.2.5). Catalysed by allantoinase: RGR602_CH00374; allantoinase: RGR602_CH02774.
6. Allantoate <=> Urea. Allantoate + H2O <=> (S)-Ureidoglycolate + Urea (R02422, EC 3.5.3.4). Catalysed by allantoicase: alc (RGR602_CH02772).

[Further reactions]
  D-Ribose 5-phosphate => 5-Phospho-alpha-D-ribose 1-diphosphate. ATP + D-Ribose 5-phosphate <=> AMP + 5-Phospho-alpha-D-ribose 1-diphosphate (R01049, EC 2.7.6.1). Catalysed by ribose-phosphate pyrophosphokinase: prs (RGR602_CH02653).
  1-(5'-Phosphoribosyl)-5-amino-4-imidazolecarboxamide <=> 5-Amino-4-imidazolecarboxyamide. 1-(5'-Phosphoribosyl)-5-amino-4-imidazolecarboxamide + Diphosphate <=> 5-Amino-4-imidazolecarboxyamide + 5-Phospho-alpha-D-ribose 1-diphosphate (R04378, EC 2.4.2.7). Catalysed by adenine phosphoribosyltransferase: apt (RGR602_CH02667).
  AMP => Adenine. AMP + H2O <=> Adenine + D-Ribose 5-phosphate (R00182, EC 3.2.2.4). Catalysed by AMP nucleosidase: amn (RGR602_CH01250).
  Adenine => Hypoxanthine. Adenine + H2O <=> Hypoxanthine + Ammonia (R01244, EC 3.5.4.2). Catalysed by adenine deaminase: ade-1 (RGR602_CH02724), ade-2 (RGR602_CH03271).
  Hypoxanthine => IMP. IMP + Diphosphate <=> Hypoxanthine + 5-Phospho-alpha-D-ribose 1-diphosphate (R01132, EC 2.4.2.8). Catalysed by hypoxanthine phosphoribosyltransferase: hpt (RGR602_CH03722).
  Adenine <=> Deoxyadenosine. Deoxyadenosine + Orthophosphate <=> Adenine + 2-Deoxy-D-ribose 1-phosphate (R02557, EC 2.4.2.1). Catalysed by purine-nucleoside phosphorylase: deoD.
  dAMP <=> dADP. ATP + dAMP <=> ADP + dADP (R01547, EC 2.7.4.3). Catalysed by adenylate kinase: adk-2, adk-1.
  dAMP <=> Deoxyadenosine. dAMP + H2O <=> Deoxyadenosine + Orthophosphate (R02088, EC 3.1.3.5, 3.1.3.89). Catalysed by 5'/3'-nucleotidase: surE; 5'-nucleotidase: RGR602_CH01299; 5'-nucleotidase / UDP-sugar diphosphatase: RGR602_CH03452.
  Deoxyadenosine => Deoxyinosine. Deoxyadenosine + H2O <=> Deoxyinosine + Ammonia (R02556, EC 3.5.4.4). Catalysed by adenosine deaminase: RGR602_CH00219.
  Deoxyinosine <=> Hypoxanthine. Deoxyinosine + Orthophosphate <=> Hypoxanthine + 2-Deoxy-D-ribose 1-phosphate (R02748, EC 2.4.2.1). Catalysed by purine-nucleoside phosphorylase: deoD.
  AMP <=> Adenine. AMP + Diphosphate <=> Adenine + 5-Phospho-alpha-D-ribose 1-diphosphate (R00190, EC 2.4.2.7). Catalysed by adenine phosphoribosyltransferase: apt.
  Adenosine <=> Adenine. Adenosine + Orthophosphate <=> Adenine + alpha-D-Ribose 1-phosphate (R01561, EC 2.4.2.1). Catalysed by purine-nucleoside phosphorylase: deoD; purine-nucleoside/S-methyl-5'-thioadenosine phosphorylase / adenosine deaminase: RGR602_CH02650.
  Xanthine => Xanthosine 5'-phosphate. Xanthosine 5'-phosphate + Diphosphate <=> Xanthine + 5-Phospho-alpha-D-ribose 1-diphosphate (R02142, EC 2.4.2.22, 2.4.2.8). Catalysed by hypoxanthine phosphoribosyltransferase: hpt; xanthine phosphoribosyltransferase: gpt (RGR602_CH01640).
  Xanthosine 5'-phosphate => Xanthosine. Xanthosine 5'-phosphate + H2O <=> Xanthosine + Orthophosphate (R02719, EC 3.1.3.5). Catalysed by 5'/3'-nucleotidase: surE; 5'-nucleotidase / UDP-sugar diphosphatase: RGR602_CH03452.
  Xanthosine <=> Xanthine. Xanthosine + Orthophosphate <=> Xanthine + alpha-D-Ribose 1-phosphate (R02297, EC 2.4.2.1). Catalysed by purine-nucleoside phosphorylase: deoD.
  (S)-Allantoin <=> (R)(-)-Allantoin (R03925, EC 5.1.99.3). Catalysed by allantoin racemase: RGR602_PC02335.
  (S)-Ureidoglycolate <=> Urea + Glyoxylate. (S)-Ureidoglycolate <=> Glyoxylate + Urea (R00776, EC 4.3.2.3). Catalysed by ureidoglycolate lyase: allA (RGR602_CH02769).
  Urea => HCO3- + Ammonia. Urea + 2 H2O <=> HCO3- + 2 Ammonia (R13420, EC 3.5.1.5). Catalysed by urease subunit alpha: ureC (RGR602_CH02910); urease subunit beta: ureB (RGR602_CH02913); urease subunit gamma: ureA (RGR602_CH02915).
  ATP => AMP. ATP + H2O <=> AMP + Diphosphate (R00087, EC 3.6.1.9). Catalysed by nucleoside triphosphate diphosphatase: mazG (RGR602_CH01848).
  ATP => 3',5'-Cyclic AMP. ATP <=> 3',5'-Cyclic AMP + Diphosphate (R00089, EC 4.6.1.1). Catalysed by adenylate cyclase: RGR602_CH03610, RGR602_PC00371, RGR602_CH02338, RGR602_PC00645, RGR602_PC00842, RGR602_PC00848, RGR602_CH03412, RGR602_CH02235, RGR602_CH02242, RGR602_CH03509, RGR602_CH00817, RGR602_CH01977, RGR602_CH03489, RGR602_CH02943, cya-2 (RGR602_CH01380), RGR602_PC01264, RGR602_CH01744, RGR602_CH01120, cya-6 (RGR602_PC00969), cya-5 (RGR602_PC00285), RGR602_CH01210, cya-1 (RGR602_CH00621), RGR602_CH03046, cya-4 (RGR602_CH03093), RGR602_CH00809, RGR602_CH00815, RGR602_PC00039.
  3',5'-Cyclic AMP => AMP. 3',5'-Cyclic AMP + H2O <=> AMP (R00191, EC 3.1.4.53). Catalysed by 3',5'-cyclic-AMP phosphodiesterase: RGR602_CH01116, RGR602_PB00092.
  Guanine => GMP. GMP + Diphosphate <=> Guanine + 5-Phospho-alpha-D-ribose 1-diphosphate (R01229, EC 2.4.2.22, 2.4.2.8). Catalysed by hypoxanthine phosphoribosyltransferase: hpt; xanthine phosphoribosyltransferase: gpt.
  dGTP => dGMP. dGTP + H2O <=> dGMP + Diphosphate (R01855, EC 3.6.1.-). Catalysed by XTP/dITP diphosphohydrolase: RGR602_CH00390.
  dGMP <=> Deoxyguanosine. dGMP + H2O <=> Deoxyguanosine + Orthophosphate (R01968, EC 3.1.3.5, 3.1.3.89). Catalysed by 5'/3'-nucleotidase: surE; 5'-nucleotidase: RGR602_CH01299; 5'-nucleotidase / UDP-sugar diphosphatase: RGR602_CH03452.
  dGMP <=> dGDP. ATP + dGMP <=> ADP + dGDP (R02090, EC 2.7.4.8). Catalysed by guanylate kinase: gmk.
  N6-Succino-2-amino-2'-deoxyadenylate => dZMP. N6-Succino-2-amino-2'-deoxyadenylate <=> dZMP + Fumarate (R12851, EC 4.3.2.2). Catalysed by adenylosuccinate lyase: purB.
  dZMP => dZDP. dZMP + ATP <=> dZDP + ADP (R12852, EC 2.7.4.8). Catalysed by guanylate kinase: gmk.
  dZDP => dZTP. dZDP + ATP <=> dZTP + ADP (R12853, EC 2.7.4.6). Catalysed by nucleoside-diphosphate kinase: ndk.
  Deoxyguanosine <=> Guanine. Deoxyguanosine + Orthophosphate <=> Guanine + 2-Deoxy-D-ribose 1-phosphate (R01969, EC 2.4.2.1). Catalysed by purine-nucleoside phosphorylase: deoD.
  dGTP => Deoxyguanosine. dGTP + H2O <=> Deoxyguanosine + Triphosphate (R01856, EC 3.1.5.1). Catalysed by dGTPase: RGR602_CH01689.
  GTP => GMP. GTP + H2O <=> GMP + Diphosphate (R00426, EC 3.6.1.9). Catalysed by nucleoside triphosphate diphosphatase: mazG.
  GTP => Guanosine 3'-diphosphate 5'-triphosphate. ATP + GTP <=> AMP + Guanosine 3'-diphosphate 5'-triphosphate (R00429, EC 2.7.6.5). Catalysed by GTP diphosphokinase / guanosine-3',5'-bis(diphosphate) 3'-diphosphatase: rsh (RGR602_CH01281).
  Guanosine 3'-diphosphate 5'-triphosphate <=> Guanosine 3',5'-bis(diphosphate). Guanosine 3'-diphosphate 5'-triphosphate + H2O <=> Guanosine 3',5'-bis(diphosphate) + Orthophosphate (R03409, EC 3.6.1.11, 3.6.1.40). Catalysed by exopolyphosphatase / guanosine-5'-triphosphate,3'-diphosphate pyrophosphatase: RGR602_CH00847, RGR602_CH01378.
  Guanosine 3',5'-bis(diphosphate) <=> GDP. Guanosine 3',5'-bis(diphosphate) + H2O <=> GDP + Diphosphate (R00336, EC 3.1.7.2). Catalysed by GTP diphosphokinase / guanosine-3',5'-bis(diphosphate) 3'-diphosphatase: rsh.
  GTP => 3',5'-Cyclic GMP. GTP <=> 3',5'-Cyclic GMP + Diphosphate (R00434, EC 4.6.1.1). Catalysed by adenylate cyclase: RGR602_CH03610, RGR602_PC00371, RGR602_CH02338, RGR602_PC00645, RGR602_PC00842, RGR602_PC00848, RGR602_CH03412, RGR602_CH02235, RGR602_CH02242, RGR602_CH03509, RGR602_CH00817, RGR602_CH01977, RGR602_CH03489, RGR602_CH02943, cya-2, RGR602_PC01264, RGR602_CH01744, RGR602_CH01120, cya-6, cya-5, RGR602_CH01210, cya-1, RGR602_CH03046, cya-4, RGR602_CH00809, RGR602_CH00815, RGR602_PC00039.
  IDP <=> ITP. ATP + IDP <=> ADP + ITP (R00722, EC 2.7.4.6). Catalysed by nucleoside-diphosphate kinase: ndk.
  ITP => IMP. ITP + H2O <=> IMP + Diphosphate (R00720, EC 3.6.1.66). Catalysed by XTP/dITP diphosphohydrolase: RGR602_CH00390; nucleoside triphosphate diphosphatase: mazG.
  alpha-D-Ribose 1-phosphate <=> D-Ribose 5-phosphate (R01057, EC 5.4.2.2, 5.4.2.7). Catalysed by phosphoglucomutase: pgm (RGR602_CH03500); phosphopentomutase: deoB (RGR602_CH00220).
  XTP => Xanthosine 5'-phosphate. XTP + H2O <=> Xanthosine 5'-phosphate + Diphosphate (R02720, EC 3.6.1.66). Catalysed by XTP/dITP diphosphohydrolase: RGR602_CH00390.
  dIDP <=> dITP. ATP + dIDP <=> ADP + dITP (R03530, EC 2.7.4.6). Catalysed by nucleoside-diphosphate kinase: ndk.
  dITP => 2'-Deoxyinosine 5'-phosphate. dITP + H2O <=> 2'-Deoxyinosine 5'-phosphate + Diphosphate (R03531, EC 3.6.1.66). Catalysed by XTP/dITP diphosphohydrolase: RGR602_CH00390.
  2',3'-Cyclic AMP => 3'-AMP. 2',3'-Cyclic AMP + H2O <=> 3'-AMP (R03537, EC 3.1.4.16). Catalysed by 2',3'-cyclic-nucleotide 2'-phosphodiesterase / 3'-nucleotidase: cpdB (RGR602_CH01652); 2',3'-cyclic-nucleotide 2'-phosphodiesterase: RGR602_CH03374.
  3'-AMP => Adenosine. 3'-AMP + H2O <=> Adenosine + Orthophosphate (R01562, EC 3.1.3.6). Catalysed by 2',3'-cyclic-nucleotide 2'-phosphodiesterase / 3'-nucleotidase: cpdB; 5'/3'-nucleotidase: surE.
  2',3'-Cyclic GMP => Guanosine 3'-phosphate. 2',3'-Cyclic GMP + H2O <=> Guanosine 3'-phosphate (R05135, EC 3.1.4.16). Catalysed by 2',3'-cyclic-nucleotide 2'-phosphodiesterase / 3'-nucleotidase: cpdB; 2',3'-cyclic-nucleotide 2'-phosphodiesterase: RGR602_CH03374.
  Guanosine 3'-phosphate => Guanosine. Guanosine 3'-phosphate + H2O <=> Guanosine + Orthophosphate (R02148, EC 3.1.3.6). Catalysed by 2',3'-cyclic-nucleotide 2'-phosphodiesterase / 3'-nucleotidase: cpdB; 5'/3'-nucleotidase: surE.
  Sulfate => Adenylyl sulfate. ATP + Sulfate <=> Diphosphate + Adenylyl sulfate (R00529, EC 2.7.7.4). Catalysed by bifunctional enzyme CysN/CysC: nodQ (RGR602_PB00224); sulfate adenylyltransferase subunit 1: cysN (RGR602_CH01053); sulfate adenylyltransferase subunit 2: cysD (RGR602_CH01054), nodP (RGR602_PB00223).
  Adenylyl sulfate => 3'-Phosphoadenylyl sulfate. ATP + Adenylyl sulfate <=> ADP + 3'-Phosphoadenylyl sulfate (R00509, EC 2.7.1.25). Catalysed by bifunctional enzyme CysN/CysC: nodQ.

This pathway is Purine metabolism - Rhizobium gallicum bv. gallicum.
KEGG pathway rga00230
Class: Metabolism > Nucleotide metabolism

[Modules complete in this genome]
  De novo purine biosynthesis, PRPP + glutamine => IMP (M00048)
  Adenine ribonucleotide biosynthesis, IMP => ADP,ATP (M00049)
  Guanine ribonucleotide biosynthesis, IMP => GDP,GTP (M00050)
  PRPP biosynthesis, ribose-5P => PRPP (M00005)
  Guanine ribonucleotide degradation, GMP => Urate (M00959)
  Adenine ribonucleotide degradation, AMP => Urate (M00958)
